EMBL GEMs Roseivivax roseus DSM 23042: NAD Metabolism
Organism: Roseivivax roseus DSM 23042
5 reactions and 3 genes.
The model file names no subsystems; reactions are grouped by the subsystem or pathway that their identifiers have in BiGG, VMH, KEGG or MetaCyc, so a group may be only a fragment of its pathway.

1. Nicotinate-mononucleotide adenylyltransferase (NADS2), EC 6.3.5.1
   ATP + Deamino-NAD+ + L-Glutamine + H2O → AMP + L-Glutamate + H+ + NAD+ + Diphosphate  (cytosol)
   Genes: WP_092689258.1

2. Nicotinamide ribonucleotide phosphohydrolase (NMNHYD), EC 3.1.3.5
   H2O + NMN → Phosphate + N Ribosylnicotinamide C11H15N2O5  (cytosol)
   Genes: WP_092690027.1

3. Purine nucleoside phosphorylase (PNP), EC 2.4.2.1
   Phosphate + N Ribosylnicotinamide C11H15N2O5 ⇌ H+ + Nicotinamide + Alpha-D-Ribose 1-phosphate  (cytosol)
   Genes: WP_092689945.1

4. Nicotinate D-ribonucleotide synthase (ATP) (NICRNS), EC 2.7.1.173
   ATP + Nicotinate D-ribonucleoside → ADP + H+ + Nicotinate D-ribonucleotide  (cytosol)
   Genes: WP_092690027.1

5. 5'-nucleotidase (NT5C), EC 3.1.3.5
   H2O + Nicotinate D-ribonucleotide → Phosphate + Nicotinate D-ribonucleoside  (cytosol)